Menaquinone biosynthesis in Gottschalkia acidurici 9a

Genome GCF_000299355.1 (Tissierellia); 3 of 12 orthologous groups present.

- MenH, 2-succinyl-6-hydroxy-2,4-cyclohexadiene-1-carboxylate synthase (COG0596; EC 4.2.99.20): CURI_RS05530 (WP_014967244.1, 253 aa), CURI_RS07085 (WP_014967555.1, 270 aa)
- FadM, 1,4-dihydroxy-2-naphthoyl-CoA hydrolase (COG0824; EC 3.1.2.28): CURI_RS10115 (WP_014968159.1, 138 aa)
- MtnN, Futalosine hydrolase (COG0775; EC 3.2.2.26): CURI_RS07665 (WP_014967677.1, 230 aa)
Not found in this genome: MenF (COG1169), MenD (COG1165), MenC (COG1441), MenE/FadK (COG0318), MenB (COG0447), MenA (COG1575), MqnA (COG1427), Add (COG1816), MqnD (COG2107)
